A KEGG organism pathway
Organism: Bifidobacterium indicum (Prokaryotes > Bacteria > Actinomycetota > Bifidobacterium)
Genes are placed on KEGG's reference pathway by orthology. The organism may not use every step.

[Genes]
- BINDI_0992: glycosyl transferase, family 4 [K02851; EC 2.7.8.33, 2.7.8.35]

The pathway described above: Exopolysaccharide biosynthesis - Bifidobacterium indicum
KEGG pathway bii00543
Class: Metabolism > Glycan biosynthesis and metabolism
